Organism: [Clostridium] aminophilum. Proteins placed by automatic annotation (unreviewed entries).

Member: acyl phosphate:glycerol-3-phosphate acyltransferase (EC 2.3.1.275). Genes: plsY (SAMN04487771_101641, A0A1I0E6B5)
  an acyl phosphate + sn-glycerol 3-phosphate = a 1-acyl-sn-glycero-3-phosphate + phosphate [RHEA:34075]
Member: phosphate acyltransferase (EC 2.3.1.274). Genes: plsX (SAMN04487771_100342, A0A1I0B079)
  a fatty acyl-[ACP] + phosphate = an acyl phosphate + holo-[ACP] [RHEA:42292]

Pathway: phospholipid metabolism (lipid metabolism) in [Clostridium] aminophilum.
